A KEGG organism pathway
Organism: Arthrobacter woluwensis (Prokaryotes > Bacteria > Actinomycetota > Arthrobacter)
Projected from a reference pathway through KEGG orthologs, so not all of it need apply to this organism.
Only part of this genome's gene assignments is listed here.

## Reactions
- Formaldehyde => Formate. Formaldehyde + NAD+ + H2O <=> Formate + NADH + H+ (R00604, EC 1.2.1.46). Catalysed by glutathione-independent formaldehyde dehydrogenase: fdhA (G8758_07215).
- trans-3-Chloro-2-propene-1-ol => trans-3-Chloroallyl aldehyde. trans-3-Chloro-2-propene-1-ol + NAD+ <=> trans-3-Chloroallyl aldehyde + NADH + H+ (R05233, EC 1.1.1.1). Catalysed by S-(hydroxymethyl)glutathione dehydrogenase / alcohol dehydrogenase: G8758_13305.
- cis-3-Chloro-2-propene-1-ol => cis-3-Chloroallyl aldehyde. cis-3-Chloro-2-propene-1-ol + NAD+ <=> cis-3-Chloroallyl aldehyde + NADH + H+ (R05234, EC 1.1.1.1). Catalysed by S-(hydroxymethyl)glutathione dehydrogenase / alcohol dehydrogenase: G8758_13305.

This pathway is Chloroalkane and chloroalkene degradation - Arthrobacter woluwensis.
KEGG pathway aww00625
Class: Metabolism > Xenobiotics biodegradation and metabolism
